Thiamine metabolism - Roseimicrobium sp. ORNL1
KEGG pathway roo00730
Organism: Roseimicrobium sp. ORNL1 (Prokaryotes > Bacteria > Verrucomicrobiota > Roseimicrobium)
Derived from the reference map by orthology, which does not show that the pathway is active here.
Class: Metabolism > Metabolism of cofactors and vitamins

[Thiamine biosynthesis, prokaryotes, AIR (+ DXP/tyrosine) => TMP/TPP (module M00127, partly present)]
Step 1: Sulfur-carrier protein => Adenylyl-[sulfur-carrier protein]. Reaction R07459. No gene is listed for this step.
Step 2: Adenylyl-[sulfur-carrier protein] => Thiocarboxy-[sulfur-carrier protein]. Reaction R07461. No gene is listed for this step.
Step 3: New starting compound: L-Tyrosine => Iminoglycine. L-Tyrosine + S-Adenosyl-L-methionine + Reduced acceptor <=> Iminoglycine + 4-Cresol + 5'-Deoxyadenosine + L-Methionine + Acceptor (R10246, EC 4.1.99.19). Catalysed by 2-iminoacetate synthase: thiH (G5S37_02670).
Step 4: 1-Deoxy-D-xylulose 5-phosphate + Iminoglycine + Thiocarboxy-[sulfur-carrier protein] => 2-[(2R,5Z)-2-Carboxy-4-methylthiazol-5(2H)-ylidene]ethyl phosphate. 1-Deoxy-D-xylulose 5-phosphate + Iminoglycine + Thiocarboxy-[sulfur-carrier protein] <=> 2-[(2R,5Z)-2-Carboxy-4-methylthiazol-5(2H)-ylidene]ethyl phosphate + Sulfur-carrier protein + 2 H2O (R10247, EC 2.8.1.10). Catalysed by thiazole synthase: G5S37_01730.
Step 5: 2-[(2R,5Z)-2-Carboxy-4-methylthiazol-5(2H)-ylidene]ethyl phosphate => 2-(2-Carboxy-4-methylthiazol-5-yl)ethyl phosphate. Reaction R09977. No gene is listed for this step.
Step 6: New starting compound: Aminoimidazole ribotide => 4-Amino-2-methyl-5-(phosphooxymethyl)pyrimidine. Aminoimidazole ribotide + S-Adenosyl-L-methionine <=> 4-Amino-2-methyl-5-(phosphooxymethyl)pyrimidine + 5'-Deoxyadenosine + L-Methionine + Formate + CO (R03472, EC 4.1.99.17). Catalysed by phosphomethylpyrimidine synthase: thiC (G5S37_17030).
Step 7: 4-Amino-2-methyl-5-(phosphooxymethyl)pyrimidine => 4-Amino-5-hydroxymethyl-2-methylpyrimidine diphosphate. ATP + 4-Amino-2-methyl-5-(phosphooxymethyl)pyrimidine <=> ADP + 4-Amino-5-hydroxymethyl-2-methylpyrimidine diphosphate (R04509, EC 2.7.4.7). Catalysed by hydroxymethylpyrimidine/phosphomethylpyrimidine kinase: thiD (G5S37_21615).
Step 8: 4-Amino-5-hydroxymethyl-2-methylpyrimidine diphosphate + 2-(2-Carboxy-4-methylthiazol-5-yl)ethyl phosphate => Thiamin monophosphate. 4-Amino-5-hydroxymethyl-2-methylpyrimidine diphosphate + 2-(2-Carboxy-4-methylthiazol-5-yl)ethyl phosphate <=> Thiamin monophosphate + Diphosphate + CO2 (R10712, EC 2.5.1.3). Catalysed by thiamine-phosphate pyrophosphorylase: thiE (G5S37_24500).
Step 9: Thiamin monophosphate => Thiamin diphosphate. ATP + Thiamin monophosphate <=> ADP + Thiamin diphosphate (R00617, EC 2.7.4.16). Catalysed by thiamine-monophosphate kinase: G5S37_24525.

[Thiamine salvage pathway, HMP/HET => TMP (module M00899, partly present)]
Step 1: 5-(2-Hydroxyethyl)-4-methylthiazole => 4-Methyl-5-(2-phosphooxyethyl)thiazole. Reaction R04448. No gene is listed for this step.
Step 2: New starting compound: 4-Amino-5-hydroxymethyl-2-methylpyrimidine => 4-Amino-2-methyl-5-(phosphooxymethyl)pyrimidine. ATP + 4-Amino-5-hydroxymethyl-2-methylpyrimidine <=> ADP + 4-Amino-2-methyl-5-(phosphooxymethyl)pyrimidine (R03471, EC 2.7.1.49). Catalysed by hydroxymethylpyrimidine/phosphomethylpyrimidine kinase: thiD.
Step 3: 4-Amino-2-methyl-5-(phosphooxymethyl)pyrimidine => 4-Amino-5-hydroxymethyl-2-methylpyrimidine diphosphate. Reaction R04509 (thiD), as in step 7 of module M00127.
Step 4: 4-Amino-5-hydroxymethyl-2-methylpyrimidine diphosphate + 4-Methyl-5-(2-phosphooxyethyl)thiazole => Thiamin monophosphate. 4-Amino-5-hydroxymethyl-2-methylpyrimidine diphosphate + 4-Methyl-5-(2-phosphooxyethyl)thiazole <=> Diphosphate + Thiamin monophosphate (R03223, EC 2.5.1.3). Catalysed by thiamine-phosphate pyrophosphorylase: thiE.

[Further reactions]
  Thiamin monophosphate => Thiamine. Thiamin monophosphate + H2O <=> Thiamine + Orthophosphate (R02135, EC 3.1.3.1, 3.1.3.100). Catalysed by alkaline phosphatase: G5S37_27515; ribosome biogenesis GTPase / thiamine phosphate phosphatase: rsgA (G5S37_14785).
  Thiamin diphosphate => Thiamin monophosphate. Thiamin diphosphate + H2O <=> Thiamin monophosphate + Orthophosphate (R00615, EC 3.6.1.-). Catalysed by ribosome biogenesis GTPase / thiamine phosphate phosphatase: rsgA.
  Thiamin diphosphate => Thiamin triphosphate. Thiamin diphosphate + ADP <=> Thiamin triphosphate + AMP (R11319, EC 2.7.4.3). Catalysed by adenylate kinase: G5S37_27690.
  D-Glyceraldehyde 3-phosphate + Pyruvate => 1-Deoxy-D-xylulose 5-phosphate. Pyruvate + D-Glyceraldehyde 3-phosphate <=> 1-Deoxy-D-xylulose 5-phosphate + CO2 (R05636, EC 2.2.1.7). Catalysed by 1-deoxy-D-xylulose-5-phosphate synthase: dxs (G5S37_00795).
  [Enzyme]-cysteine + L-Cysteine => [Enzyme]-S-sulfanylcysteine. [Enzyme]-cysteine + L-Cysteine <=> [Enzyme]-S-sulfanylcysteine + L-Alanine (R07460, EC 2.8.1.7). Catalysed by cysteine desulfurase: G5S37_23135, G5S37_28985.
